Amino acid metabolism > biosynthesis > pyruvate family > pyruvate-derived amino acids > acetolactate synthase complex > catalytic subunit
Solanum tuberosum, MapMan bin assignment (PLAZA 5.0)

Identifier: 4.1.3.2.1.1
Parent bin: Amino acid metabolism > biosynthesis > pyruvate family > pyruvate-derived amino acids > acetolactate synthase complex

Genes assigned to this bin (3):
- LOC102594064 (acetolactate synthase 2, chloroplastic)
- LOC102588606 (acetolactate synthase 1, chloroplastic-like)
- LOC102595762 (acetolactate synthase 2, chloroplastic-like)
